# Cellular respiration > tricarboxylic acid cycle > 2-oxoglutarate dehydrogenase complex > dihydrolipoamide dehydrogenase component E3

Organism: Eragrostis curvula
Source: MapMan bin assignment (PLAZA 5.0)

Genes assigned to this bin (2):
- EJB05_30689
- EJB05_33474

Identifier: 2.3.4.3
Parent bin: Cellular respiration > tricarboxylic acid cycle > 2-oxoglutarate dehydrogenase complex
